# Streptomycin biosynthesis - Suicoccus acidiformans
KEGG pathway abae00521
Organism: Suicoccus acidiformans (Prokaryotes > Bacteria > Bacilli > Suicoccus)
Projected from a reference pathway through KEGG orthologs, so not all of it need apply to this organism.
Class: Metabolism > Biosynthesis of other secondary metabolites

Reactions
- D-Glucose 1-phosphate <=> D-Glucose 6-phosphate (R08639, EC 5.4.2.2). Catalysed by phosphoglucomutase: CL176_11430.
- 1D-myo-Inositol 3-phosphate => myo-Inositol. 1D-myo-Inositol 3-phosphate + H2O <=> myo-Inositol + Orthophosphate (R01187, EC 3.1.3.25). Catalysed by myo-inositol-1(or 4)-monophosphatase: CL176_03775.
- myo-Inositol => 2,4,6/3,5-Pentahydroxycyclohexanone. myo-Inositol + NAD+ <=> 2,4,6/3,5-Pentahydroxycyclohexanone + NADH + H+ (R01183, EC 1.1.1.18). Catalysed by myo-inositol 2-dehydrogenase / D-chiro-inositol 1-dehydrogenase: iolG (CL176_02670), iolG (CL176_02685).
- D-Glucose => D-Glucose 6-phosphate. ATP + D-Glucose <=> ADP + D-Glucose 6-phosphate (R00299, EC 2.7.1.2). Catalysed by glucokinase: CL176_07685.
